Organism: Ulvibacterium marinum. Proteins placed by automatic annotation (unreviewed entries).

Member: tRNA (guanine(46)-N(7))-methyltransferase (EC 2.1.1.33). Genes: trmB (D7Z94_05080, A0A3B0CFX1)
  guanosine(46) in tRNA + S-adenosyl-L-methionine = N(7)-methylguanosine(46) in tRNA + S-adenosyl-L-homocysteine [RHEA:42708]

Pathway: N(7)-methylguanine-tRNA biosynthesis (trna modification) in Ulvibacterium marinum.
